Anaplerotic Reactions in Desulfovirgula thermocuniculi DSM 16036
Subsystem of EMBL GEMs Desulfovirgula thermocuniculi DSM 16036, a genome-scale metabolic model of Desulfovirgula thermocuniculi DSM 16036. It holds 5 reactions and 4 genes.
The model file names no subsystems; reactions are grouped by the subsystem or pathway that their identifiers have in BiGG, VMH, KEGG or MetaCyc, so a group may be only a fragment of its pathway.

- Acetyl-CoA + Glyoxylate + H2O -> CoA + H+ + L-Malate in the cytosol. Malate synthase (EC 2.3.3.9), no gene assigned.
- L-Malate + NADP+ -> CO2 + NADPH + Pyruvate in the cytosol. Malic enzyme (NADP) (EC 1.1.1.40), encoded by WP_035107297.1.
- H2O + Diphosphate -> H+ + 2 Phosphate in the cytosol. Inorganic diphosphatase (EC 3.6.1.1), encoded by WP_027717442.1 or WP_027718335.1.
- H2O + Inorganic triphosphate -> H+ + Phosphate + Diphosphate in the cytosol. Inorganic triphosphatase (EC 3.6.1.25), encoded by WP_027717442.1 or WP_027718335.1.
- ATP + Oxaloacetate -> ADP + CO2 + Phosphoenolpyruvate in the cytosol. Phosphoenolpyruvate carboxykinase (EC 4.1.1.49), encoded by WP_027718601.1.